Glycolysis in Trinickia terrae

Class: Carbohydrate degradation. Proteins placed by automatic annotation (unreviewed entries).

Sub-pathway: D-glyceraldehyde 3-phosphate and glycerone phosphate from D-glucose
Step 2 of 4: glucose-6-phosphate isomerase (EC 5.3.1.9). Genes: pgi (FAZ69_17930, A0A4U1I204), pgi (FAZ69_18505, A0A4V5PIG5)
  alpha-D-glucose 6-phosphate = beta-D-fructose 6-phosphate [RHEA:11816]
Step 4 of 4: fructose-bisphosphate aldolase (EC 4.1.2.13). Genes: FAZ69_31120 (A0A4U1HDU4), FAZ69_12675 (A0A4U1I8I9)
  beta-D-fructose 1,6-bisphosphate = D-glyceraldehyde 3-phosphate + dihydroxyacetone phosphate [RHEA:14729]

Sub-pathway: D-glyceraldehyde 3-phosphate from glycerone phosphate
Step 1 of 1: triose-phosphate isomerase (EC 5.3.1.1). Genes: tpiA (FAZ69_29985, A0A4U1HJ26)
  D-glyceraldehyde 3-phosphate = dihydroxyacetone phosphate [RHEA:18585]

Sub-pathway: pyruvate from D-glyceraldehyde 3-phosphate
Step 2 of 5: phosphoglycerate kinase (EC 2.7.2.3). Genes: pgk (FAZ69_12665, A0A4U1I8H7)
  (2R)-3-phosphoglycerate + ATP = (2R)-3-phospho-glyceroyl phosphate + ADP [RHEA:14801]
Step 3 of 5: phosphoglycerate mutase (2,3-diphosphoglycerate-dependent) (EC 5.4.2.11); phosphoglycerate mutase (2,3-diphosphoglycerate-independent) (EC 5.4.2.12). Genes: gpmA (FAZ69_11590, A0A4U1I800)
  (2R)-2-phosphoglycerate = (2R)-3-phosphoglycerate [RHEA:15901]
Step 4 of 5: phosphopyruvate hydratase (EC 4.2.1.11). Genes: eno (FAZ69_26400, A0A4U1HUP4)
  (2R)-2-phosphoglycerate = phosphoenolpyruvate + H2O [RHEA:10164]
Step 5 of 5: pyruvate kinase (EC 2.7.1.40). Genes: pyk (FAZ69_12670, A0A4U1I8Q7)
  pyruvate + ATP = phosphoenolpyruvate + ADP + H(+) [RHEA:18157]
